Organism: Olivibacter SDN3, genome GCF_014334135.1 (Bacteroidota); 4 of 10 orthologous groups of one pathway present.

- AcoB, Pyruvate/2-oxoglutarate/acetoin dehydrogenase complex, dehydrogenase (E1) component, beta subunit (COG0022; EC 1.2.4.1): H8S90_RS05950 (WP_187341660.1, 327 aa), H8S90_RS17065 (WP_187339061.1, 805 aa)
  N(6)-[(R)-lipoyl]-L-lysyl-[protein] + pyruvate + H(+) = N(6)-[(R)-S(8)-acetyldihydrolipoyl]-L-lysyl-[protein] + CO2
- AceF, Pyruvate/2-oxoglutarate dehydrogenase complex, dihydrolipoamide acyltransferase (E2) component (COG0508; EC 2.3.1.12): H8S90_RS04725 (WP_187341432.1, 547 aa), H8S90_RS07830 (WP_187342007.1, 418 aa), H8S90_RS13320 (WP_187338362.1, 439 aa), H8S90_RS23445 (WP_187340202.1, 473 aa)
  N(6)-[(R)-dihydrolipoyl]-L-lysyl-[protein] + acetyl-CoA = N(6)-[(R)-S(8)-acetyldihydrolipoyl]-L-lysyl-[protein] + CoA
- AcoA, TPP-dependent pyruvate or acetoin dehydrogenase subunit alpha (COG1071; EC 1.2.4.1): H8S90_RS04720 (WP_187341431.1, 331 aa), H8S90_RS17065 (WP_187339061.1, 805 aa)
  N(6)-[(R)-lipoyl]-L-lysyl-[protein] + pyruvate + H(+) = N(6)-[(R)-S(8)-acetyldihydrolipoyl]-L-lysyl-[protein] + CO2
- AceE, Pyruvate dehydrogenase complex, dehydrogenase (E1) component (COG2609; EC 1.2.4.1): H8S90_RS23450 (WP_187340203.1, 887 aa)
  N(6)-[(R)-lipoyl]-L-lysyl-[protein] + pyruvate + H(+) = N(6)-[(R)-S(8)-acetyldihydrolipoyl]-L-lysyl-[protein] + CO2
Not found in this genome: PorA (COG0674), PorB (COG1013), PorG (COG1014), PorD (COG1144), PflD (COG1882), PDC1 (COG3961)

Pathway or system: Pyruvate oxidation.
